Organism: Citrus sinensis. Proteins placed by automatic annotation (unreviewed entries).

Other members. Genes: CISIN_1g016755mg (A0A067G7W7)

Pathway: FMN biosynthesis (cofactor biosynthesis) in Citrus sinensis.
